Carbohydrate-active enzymes of one genome, by CAZy family (locus or protein name [GenBank protein]).
GlycosylTransferases (GT) in 2 proteins

GT2 (1): MmiHf6_16150 [WNY24285.1]
GT66 (1): MmiHf6_15040 [WNY24175.1]

The entry described above is Methanimicrococcus hongohii Hf6.